Organism: Solanum lycopersicum
Source: MapMan bin assignment (MapMan store resource 539)

Genes assigned to this bin (3):
- Solyc03g019800
- LOC101245867 (uncharacterized LOC101245867)
- Solyc08g007300

MapMan bin: RNA biosynthesis > RNA polymerase I-dependent transcription > transcription termination factor (TTF1)
Identifier: 15.2.6
Parent bin: RNA biosynthesis > RNA polymerase I-dependent transcription
